Pathway: Riboflavin metabolism - Caenorhabditis elegans (nematode)
KEGG pathway cel00740
Organism: Caenorhabditis elegans (nematode) (Eukaryotes > Animals > other Ecdysozoa > Nematodes)
Projected from a reference pathway through KEGG orthologs, so not all of it need apply to this organism.
Class: Metabolism > Metabolism of cofactors and vitamins

## Reactions
* Riboflavin => FMN. ATP + Riboflavin <=> ADP + FMN (R00549, EC 2.7.1.26). Catalysed by riboflavin kinase: rfk-1 (CELE_R10H10.6).
* FMN => FAD. ATP + FMN <=> Diphosphate + FAD (R00161, EC 2.7.7.2). Catalysed by FAD synthetase: flad-1 (CELE_R53.1).
* FMN => Riboflavin. FMN + H2O <=> Riboflavin + Orthophosphate (R00548, EC 3.1.3.2). Catalysed by tartrate-resistant acid phosphatase type 5: F02E9.7 (CELE_F02E9.7); low molecular weight phosphotyrosine protein phosphatase: Y94H6A.7 (CELE_Y94H6A.7); lysosomal acid phosphatase: pho-10 (CELE_C05C10.1), pho-11 (CELE_C05C10.4), C27A2.12 (CELE_C27A2.12), pho-12 (CELE_C27A2.4), pho-1 (CELE_EGAP2.3), pho-13 (CELE_F07H5.9), F26C11.1 (CELE_F26C11.1), pho-14 (CELE_T13B5.3), pho-4 (CELE_T16D1.2).

## Compounds on the reference map, across all species
FAD; GTP; FMN; D-Ribulose 5-phosphate; Dimethylallyl diphosphate; Riboflavin; Ribitol; Reduced riboflavin; 5-Amino-6-(5'-phosphoribosylamino)uracil; 2,5-Diamino-6-(5-phospho-D-ribosylamino)pyrimidin-4(3H)-one; FADH2; Prenol; Lumichrome; Reduced FMN; Dimethylbenzimidazole; 6,7-Dimethyl-8-(D-ribityl)lumazine; 5-Amino-6-(5'-phospho-D-ribitylamino)uracil; 5-Amino-6-(1-D-ribitylamino)uracil; 7-Hydroxy-6-methyl-8-ribityllumazine; L-3,4-Dihydroxybutan-2-one 4-phosphate; 2-Amino-5-formylamino-6-(5-phospho-D-ribosylamino)pyrimidin-4(3H)-one; 2,5-Diamino-6-(5-phospho-D-ribitylamino)pyrimidin-4(3H)-one; Dimethylallyl phosphate; Prenylated FMNH2

## Related pathways
* Pentose phosphate pathway; Pentose and glucuronate interconversions; Purine metabolism; Porphyrin metabolism; Terpenoid backbone biosynthesis

## References
* Vitreschak AG et al. Regulation of riboflavin biosynthesis and transport genes in bacteria by transcriptional and translational attenuation. Nucleic Acids Res 30:3141-51 (2002) doi:10.1093/nar/30.14.3141
* Fischer M et al. Biosynthesis of riboflavin: 6,7-dimethyl-8-ribityllumazine synthase of Schizosaccharomyces pombe. Eur J Biochem 269:519-26 (2002) doi:10.1046/j.0014-2956.2001.02674.x
* Haase I et al. Temperature-dependent presteady state kinetics of lumazine synthase from the hyperthermophilic eubacterium Aquifex aeolicus. J Biol Chem 278:37909-15 (2003) doi:10.1074/jbc.M303090200
* Fischer M et al. Structures and reaction mechanisms of riboflavin synthases of eubacterial and archaeal origin. Biochem Soc Trans 33:780-4 (2005) doi:10.1042/BST0330780
